FMN biosynthesis in Phalacrocorax carbo

Class: Cofactor biosynthesis. Proteins placed by automatic annotation (unreviewed entries).

Sub-pathway: FMN from riboflavin (ATP route)
Step 1 of 1: riboflavin kinase (EC 2.7.1.26). Genes: N336_06962 (A0A093T8Q0)
  riboflavin + ATP = FMN + ADP + H(+) [RHEA:14357]
